Organism: Pontibacter akesuensis. Proteins placed by automatic annotation (unreviewed entries).

Sub-pathway: D-glyceraldehyde 3-phosphate and beta-D-fructose 6-phosphate from D-ribose 5-phosphate and D-xylulose 5-phosphate (non-oxidative stage)
Step 2 of 3: transaldolase (EC 2.2.1.2). Genes: tal (SAMN04487941_0323, A0A1I7FMN2), tal (SAMN04487941_0487, A0A1I7FV12)
  D-sedoheptulose 7-phosphate + D-glyceraldehyde 3-phosphate = D-erythrose 4-phosphate + beta-D-fructose 6-phosphate [RHEA:17053]

Sub-pathway: D-ribulose 5-phosphate from D-glucose 6-phosphate (oxidative stage)
Step 1 of 3: glucose-6-phosphate dehydrogenase (NADP(+)) (EC 1.1.1.49); glucose-6-phosphate dehydrogenase [NAD(P)(+)] (EC 1.1.1.363). Genes: zwf (SAMN04487941_0489, A0A1I7FV62)
  D-glucose 6-phosphate + NADP(+) = 6-phospho-D-glucono-1,5-lactone + NADPH + H(+) [RHEA:15841]
Step 2 of 3: 6-phosphogluconolactonase (EC 3.1.1.31). Genes: pgl (SAMN04487941_0490, A0A1I7FVG1)
  6-phospho-D-glucono-1,5-lactone + H2O = 6-phospho-D-gluconate + H(+) [RHEA:12556]
Step 3 of 3: phosphogluconate dehydrogenase (NADP(+)-dependent, decarboxylating) (EC 1.1.1.44). Genes: SAMN04487941_0488 (A0A1I7FV45)
  6-phospho-D-gluconate + NADP(+) = D-ribulose 5-phosphate + CO2 + NADPH [RHEA:10116]

Pathway: pentose phosphate pathway (carbohydrate degradation) in Pontibacter akesuensis.
